# Cysteine and methionine metabolism - Paludibacter propionicigenes
KEGG pathway ppn00270
Organism: Paludibacter propionicigenes (Prokaryotes > Bacteria > Bacteroidota > Paludibacter)
Derived from the reference map by orthology, which does not show that the pathway is active here.
Class: Metabolism > Amino acid metabolism

Cysteine biosynthesis, serine => cysteine (module M00021, complete in this genome)
1) L-Serine <=> O-Acetyl-L-serine. L-Serine + Acetyl-CoA <=> O-Acetyl-L-serine + CoA (R00586, EC 2.3.1.30). Catalysed by serine O-acetyltransferase: Palpr_2320, Palpr_2398, Palpr_1595.
2) O-Acetyl-L-serine + Hydrogen sulfide => L-Cysteine. O-Acetyl-L-serine + Hydrogen sulfide <=> L-Cysteine + Acetate (R00897, EC 2.5.1.47). Catalysed by cysteine synthase: Palpr_2587, Palpr_1589, Palpr_1608.

Methionine biosynthesis, aspartate => homoserine => methionine (module M00017, partly present)
1) L-Aspartate => 4-Phospho-L-aspartate. ATP + L-Aspartate <=> ADP + 4-Phospho-L-aspartate (R00480, EC 2.7.2.4). Catalysed by aspartate kinase: Palpr_0234, Palpr_2973; bifunctional aspartokinase / homoserine dehydrogenase 1: aspartate kinase (Palpr_0165).
2) 4-Phospho-L-aspartate => L-Aspartate 4-semialdehyde. L-Aspartate 4-semialdehyde + Orthophosphate + NADP+ <=> 4-Phospho-L-aspartate + NADPH + H+ (R02291, EC 1.2.1.11). Catalysed by aspartate-semialdehyde dehydrogenase: Palpr_2098.
3) L-Aspartate 4-semialdehyde <=> L-Homoserine. L-Homoserine + NAD+ <=> L-Aspartate 4-semialdehyde + NADH + H+ (R01773, EC 1.1.1.3). Catalysed by bifunctional aspartokinase / homoserine dehydrogenase 1: aspartate kinase. Alternatively: L-Homoserine + NADP+ <=> L-Aspartate 4-semialdehyde + NADPH + H+ (R01775, EC 1.1.1.3). Catalysed by bifunctional aspartokinase / homoserine dehydrogenase 1: aspartate kinase.
4) L-Homoserine <=> O-Succinyl-L-homoserine. Succinyl-CoA + L-Homoserine <=> CoA + O-Succinyl-L-homoserine (R01777, EC 2.3.1.46). Catalysed by homoserine O-succinyltransferase/O-acetyltransferase: Palpr_0193.
5) O-Succinyl-L-homoserine => L-Cystathionine. Reaction R03260. No gene is listed for this step.
6) From the product of step 3: L-Homoserine => O-Phospho-L-homoserine. Reaction R01771. No gene is listed for this step.
7) O-Phospho-L-homoserine => L-Cystathionine. Reaction R13363. No gene is listed for this step.
8) L-Cystathionine => L-Homocysteine. L-Cystathionine + H2O <=> L-Homocysteine + Ammonia + Pyruvate (R01286, EC 4.4.1.13). Catalysed by cysteine-S-conjugate beta-lyase: Palpr_1351.
9) L-Homocysteine => L-Methionine. 5-Methyltetrahydrofolate + L-Homocysteine <=> Tetrahydrofolate + L-Methionine (R00946, EC 2.1.1.13). Catalysed by 5-methyltetrahydrofolate--homocysteine methyltransferase: Palpr_1747.

Methionine degradation (module M00035, partly present)
1) L-Methionine => S-Adenosyl-L-methionine. Orthophosphate + Diphosphate + S-Adenosyl-L-methionine <=> ATP + L-Methionine + H2O (R00177, EC 2.5.1.6). Catalysed by S-adenosylmethionine synthetase: Palpr_1236.
2) S-Adenosyl-L-methionine => S-Adenosyl-L-homocysteine. Reaction R04858. No gene is listed for this step.
3) S-Adenosyl-L-homocysteine => L-Homocysteine. S-Adenosyl-L-homocysteine + H2O <=> Adenosine + L-Homocysteine (R00192, EC 3.13.2.1). Catalysed by adenosylhomocysteinase: Palpr_2392.
4) L-Serine + L-Homocysteine => L-Cystathionine. Reaction R01290. No gene is listed for this step.

Further reactions
  5'-Methylthioadenosine => 5-Methylthio-D-ribose. 5'-Methylthioadenosine + H2O <=> Adenine + 5-Methylthio-D-ribose (R01401, EC 3.2.2.9). Catalysed by adenosylhomocysteine nucleosidase: Palpr_0647.
  5'-Methylthioadenosine => S-Methyl-5-thio-D-ribose 1-phosphate. 5'-Methylthioadenosine + Orthophosphate <=> Adenine + S-Methyl-5-thio-D-ribose 1-phosphate (R01402, EC 2.4.2.28). Catalysed by purine-nucleoside/S-methyl-5'-thioadenosine phosphorylase / adenosine deaminase: Palpr_2346.
  S-Adenosyl-L-homocysteine => S-Ribosyl-L-homocysteine. S-Adenosyl-L-homocysteine + H2O <=> S-Ribosyl-L-homocysteine + Adenine (R00194, EC 3.2.2.9). Catalysed by adenosylhomocysteine nucleosidase: Palpr_0647.
  Methanethiol => L-Methionine. O-Acetyl-L-homoserine + Methanethiol <=> L-Methionine + Acetate (R00651, EC 2.5.1.49). Catalysed by O-acetylhomoserine (thiol)-lyase: Palpr_1214, Palpr_2586, Palpr_1609.
  L-Homoserine => O-Acetyl-L-homoserine. Acetyl-CoA + L-Homoserine <=> CoA + O-Acetyl-L-homoserine (R01776, EC 2.3.1.31). Catalysed by homoserine O-succinyltransferase/O-acetyltransferase: Palpr_0193.
  O-Acetyl-L-homoserine => L-Homocysteine. O-Acetyl-L-homoserine + Hydrogen sulfide <=> L-Homocysteine + Acetate (R01287, EC 2.5.1.49). Catalysed by O-acetylhomoserine (thiol)-lyase: Palpr_1214, Palpr_2586, Palpr_1609.
  O-Acetyl-L-homoserine => L-Homocysteine. O-Acetyl-L-homoserine + Thiosulfate + Thioredoxin + H+ <=> L-Homocysteine + Sulfite + Thioredoxin disulfide + Acetate (R02026). Catalysed by O-acetylhomoserine (thiol)-lyase: Palpr_1214, Palpr_2586, Palpr_1609.
  2-Oxobutanoate <=> (S)-2-Aminobutanoate. (S)-2-Aminobutanoate + 2-Oxoglutarate <=> 2-Oxobutanoate + L-Glutamate (R10991, EC 2.6.1.42). Catalysed by branched-chain amino acid aminotransferase: Palpr_1511.
  (S)-2-Aminobutanoate => gamma-L-Glutamyl-L-2-aminobutyrate. ATP + L-Glutamate + (S)-2-Aminobutanoate <=> ADP + Orthophosphate + gamma-L-Glutamyl-L-2-aminobutyrate (R10993, EC 6.3.2.2). Catalysed by glutamate---cysteine ligase: Palpr_1808.
  L-Cysteine <=> Pyruvate. L-Cysteine + H2O <=> Hydrogen sulfide + Pyruvate + Ammonia (R00782, EC 4.4.1.13). Catalysed by cysteine-S-conjugate beta-lyase: Palpr_1351.
  3-Sulfino-L-alanine => 3-Sulfinylpyruvate. 3-Sulfino-L-alanine + 2-Oxoglutarate <=> 3-Sulfinylpyruvate + L-Glutamate (R02619, EC 2.6.1.1). Catalysed by aspartate aminotransferase: Palpr_2603, Palpr_1065.
  L-Cysteine <=> Mercaptopyruvate. L-Cysteine + 2-Oxoglutarate <=> Mercaptopyruvate + Glutamate (R00896, EC 2.6.1.1). Catalysed by aspartate aminotransferase: Palpr_2603, Palpr_1065.
  L-Cysteate <=> 3-Sulfopyruvate. L-Cysteate + 2-Oxoglutarate <=> 3-Sulfopyruvate + L-Glutamate (R02433, EC 2.6.1.1). Catalysed by aspartate aminotransferase: Palpr_2603, Palpr_1065.
  L-Cystine => Thiocysteine. L-Cystine + H2O <=> Pyruvate + Ammonia + Thiocysteine (R02408, EC 4.4.1.13). Catalysed by cysteine-S-conjugate beta-lyase: Palpr_1351.
  L-Serine => Dehydroalanine. L-Serine <=> Dehydroalanine + H2O (R00590, EC 4.3.1.17). Catalysed by L-serine dehydratase: Palpr_0296.
  O-Phospho-L-serine <=> 3-Phosphonooxypyruvate. O-Phospho-L-serine + 2-Oxoglutarate <=> 3-Phosphonooxypyruvate + L-Glutamate (R04173, EC 2.6.1.52). Catalysed by phosphoserine aminotransferase: Palpr_1741.
  3-Phosphonooxypyruvate <=> 3-Phospho-D-glycerate. 3-Phospho-D-glycerate + NAD+ <=> 3-Phosphonooxypyruvate + NADH + H+ (R01513, EC 1.1.1.95). Catalysed by D-3-phosphoglycerate dehydrogenase / 2-oxoglutarate reductase: Palpr_1740.
  O-Phospho-L-serine => L-Cysteine. O-Phospho-L-serine + Hydrogen sulfide <=> L-Cysteine + Orthophosphate (R07274, EC 2.5.1.47). Catalysed by cysteine synthase: Palpr_2587, Palpr_1589, Palpr_1608.
  L-Methionine S-oxide => L-Methionine. L-Methionine + Thioredoxin disulfide + H2O <=> L-Methionine S-oxide + Thioredoxin (R02025, EC 1.8.4.14). Catalysed by L-methionine (R)-S-oxide reductase: Palpr_2402.
  (2R)-3-Sulfolactate <=> 3-Sulfopyruvate. (2R)-3-Sulfolactate + NAD+ <=> 3-Sulfopyruvate + NADH + H+ (R07136, EC 1.1.1.37). Catalysed by malate dehydrogenase: Palpr_2611.

Modules complete in this genome
  Cysteine biosynthesis, serine => cysteine (M00021)
